Pathway: ABC transporters - Papio anubis (olive baboon)
KEGG pathway panu02010
Organism: Papio anubis (olive baboon) (Eukaryotes > Animals > Mammals > Primates)
Derived from the reference map by orthology, which does not show that the pathway is active here.
Class: Environmental Information Processing > Membrane transport

[Genes]
  CFTR (100126675): cystic fibrosis transmembrane conductance regulator [K05031; EC 5.6.1.6]
  ABCC8 (101010659): ATP-binding cassette subfamily C (CFTR/MRP) member 8 [K05032]
  ABCC9 (101009341): ATP-binding cassette subfamily C (CFTR/MRP) member 9 [K05033]
  ABCA1 (100997056): ATP-binding cassette, subfamily A (ABC1), member 1 [K05641]
  ABCA2 (101013293): ATP-binding cassette, subfamily A (ABC1), member 2 [K05642]
  ABCA4 (101017774): ATP-binding cassette, subfamily A (ABC1), member 4 [K05644]
  ABCA12 (101003320): ATP-binding cassette, subfamily A (ABC1), member 12 [K05646]
  ABCA13 (101019124): ATP binding cassette, subfamily A (ABC1), member 13 [K05647]
  ABCA5 (101000114): ATP-binding cassette, subfamily A (ABC1), member 5 [K05648]
  ABCA6 (100997782): ATP-binding cassette, subfamily A (ABC1), member 6 [K05649]
  ABCA8 (100997071): ATP-binding cassette, subfamily A (ABC1), member 8 [K05650]
  ABCA9 (100997429): ATP-binding cassette, subfamily A (ABC1), member 9 [K05651]
  ABCA10 (100998133): ATP-binding cassette, subfamily A (ABC1), member 10 [K05652]
  TAP1 (101014735): antigen peptide transporter 1 isoform X1 [K05653; EC 7.4.2.14]
  101015095: antigen peptide transporter 2 [K05654; EC 7.4.2.14]
  ABCB8 (101025819): ATP-binding cassette, subfamily B (MDR/TAP), member 8 [K05655]
  ABCB9 (101005883): ATP-binding cassette, subfamily B (MDR/TAP), member 9 [K05656]
  ABCB10 (101017194): ATP-binding cassette, subfamily B (MDR/TAP), member 10 [K05657]
  ABCB1 (101005689): ATP-dependent translocase ABCB1 isoform X3 [K05658; EC 7.6.2.2]
  ABCB4 (101006038): phosphatidylcholine translocator ABCB4 isoform X1 [K05659; EC 7.6.2.2]
  ABCB5 (101016755): ATP-binding cassette, subfamily B (MDR/TAP), member 5 [K05660]
  ABCB6 (101003900): ATP-binding cassette, subfamily B (MDR/TAP), member 6 [K05661]
  ABCB7 (101006880): ATP-binding cassette, subfamily B (MDR/TAP), member 7 [K05662]
  ABCB11 (101008668): ATP-binding cassette, subfamily B (MDR/TAP), member 11 [K05664]
  ABCC1 (101003381): multidrug resistance-associated protein 1 isoform X1 [K05665; EC 7.6.2.3]
  ABCC2 (100998535): canalicular multispecific organic anion transporter 1 [K05666]
  ABCC3 (101014971): canalicular multispecific organic anion transporter 2 isoform X3 [K05667]
  ABCC6 (101004905): ATP-binding cassette, subfamily C (CFTR/MRP), member 6 [K05669]
  101025582: ATP-binding cassette, subfamily C (CFTR/MRP), member 13 [K05670]
  ABCC11 (101020567): ATP-binding cassette, subfamily C (CFTR/MRP), member 11 [K05671]
  ABCC12 (101020212): ATP-binding cassette, subfamily C (CFTR/MRP), member 12 [K05672]
  ABCC4 (101003028): multidrug resistance-associated protein 4 isoform X1 [K05673]
  ABCC10 (101018553): ATP-binding cassette, subfamily C (CFTR/MRP), member 10 [K05674]
  ABCD1 (101015478): ATP-binding cassette sub-family D member 1 [K05675; EC 7.6.2.4]
  ABCD2 (101025067): ATP-binding cassette sub-family D member 2 [K05676; EC 7.6.2.4]
  ABCD3 (101019553): ATP-binding cassette sub-family D member 3 isoform X3 [K05677; EC 7.6.2.4]
  101011797: ATP-binding cassette sub-family D member 4 isoform X2 [K05678; EC 7.6.2.8]
  116275703: LOW QUALITY PROTEIN: ATP-binding cassette sub-family D member 4-like [K05678; EC 7.6.2.8]
  ABCG1 (101014843): ATP-binding cassette, subfamily G (WHITE), member 1 [K05679]
  ABCG4 (101002657): ATP-binding cassette, subfamily G (WHITE), member 4 [K05680]
  ABCG2 (101017120): broad substrate specificity ATP-binding cassette transporter ABCG2 [K05681]
  ABCG5 (101016850): ATP-binding cassette, subfamily G (WHITE), member 5 (sterolin 1) [K05683]
  ABCG8 (101011017): ATP-binding cassette, subfamily G (WHITE), member 8 (sterolin 2) [K05684]
  DEFB1 (100999102): beta-defensin 1 [K23125]
